Valine, leucine and isoleucine degradation - Dickeya solani IPO 2222
KEGG pathway dso00280
Organism: Dickeya solani IPO 2222 (Prokaryotes > Bacteria > Enterobacteria > Dickeya)
Projected from a reference pathway through KEGG orthologs, so not all of it need apply to this organism.
Class: Metabolism > Amino acid metabolism

Reactions:
  L-Leucine <=> 4-Methyl-2-oxopentanoate. L-Leucine + 2-Oxoglutarate <=> 4-Methyl-2-oxopentanoate + L-Glutamate (R01090, EC 2.6.1.42). Catalysed by branched-chain amino acid aminotransferase: A4U42_07735, A4U42_20760.
  Enzyme N6-(dihydrolipoyl)lysine => Enzyme N6-(lipoyl)lysine. Enzyme N6-(dihydrolipoyl)lysine + NAD+ <=> Enzyme N6-(lipoyl)lysine + NADH + H+ (R07618, EC 1.8.1.4). Catalysed by dihydrolipoyl dehydrogenase: A4U42_05375.
  2-Methylbut-2-enoyl-CoA => (2S,3S)-3-Hydroxy-2-methylbutanoyl-CoA. (2S,3S)-3-Hydroxy-2-methylbutanoyl-CoA <=> 2-Methylbut-2-enoyl-CoA + H2O (R04204, EC 4.2.1.17). Catalysed by 3-hydroxyacyl-CoA dehydrogenase / enoyl-CoA hydratase / 3-hydroxybutyryl-CoA epimerase: fadJ (A4U42_02140); 3-hydroxyacyl-CoA dehydrogenase / enoyl-CoA hydratase / 3-hydroxybutyryl-CoA epimerase / enoyl-CoA isomerase: fadB (A4U42_10145).
  (2S,3S)-3-Hydroxy-2-methylbutanoyl-CoA <=> 2-Methylacetoacetyl-CoA. (2S,3S)-3-Hydroxy-2-methylbutanoyl-CoA + NAD+ <=> 2-Methylacetoacetyl-CoA + NADH + H+ (R04203, EC 1.1.1.35). Catalysed by 3-hydroxyacyl-CoA dehydrogenase / enoyl-CoA hydratase / 3-hydroxybutyryl-CoA epimerase: fadJ; 3-hydroxyacyl-CoA dehydrogenase / enoyl-CoA hydratase / 3-hydroxybutyryl-CoA epimerase / enoyl-CoA isomerase: fadB.
  2-Methylacetoacetyl-CoA => Propanoyl-CoA + Acetyl-CoA. Propanoyl-CoA + Acetyl-CoA <=> CoA + 2-Methylacetoacetyl-CoA (R00927, EC 2.3.1.16). Catalysed by acetyl-CoA acyltransferase: A4U42_02145, fadA (A4U42_10140).
  Acetyl-CoA <=> Acetoacetyl-CoA. 2 Acetyl-CoA <=> CoA + Acetoacetyl-CoA (R00238, EC 2.3.1.16). Catalysed by acetyl-CoA acyltransferase: A4U42_02145, fadA.
  2-Methylprop-2-enoyl-CoA => (S)-3-Hydroxyisobutyryl-CoA. 2-Methylprop-2-enoyl-CoA + H2O <=> (S)-3-Hydroxyisobutyryl-CoA (R04224, EC 4.2.1.17). Catalysed by 3-hydroxyacyl-CoA dehydrogenase / enoyl-CoA hydratase / 3-hydroxybutyryl-CoA epimerase: fadJ; 3-hydroxyacyl-CoA dehydrogenase / enoyl-CoA hydratase / 3-hydroxybutyryl-CoA epimerase / enoyl-CoA isomerase: fadB.
  3-Methylcrotonyl-CoA <=> 3-Hydroxyisovaleryl-CoA. 3-Hydroxyisovaleryl-CoA <=> 3-Methylcrotonyl-CoA + H2O (R04137, EC 4.2.1.17). Catalysed by 3-hydroxyacyl-CoA dehydrogenase / enoyl-CoA hydratase / 3-hydroxybutyryl-CoA epimerase: fadJ; 3-hydroxyacyl-CoA dehydrogenase / enoyl-CoA hydratase / 3-hydroxybutyryl-CoA epimerase / enoyl-CoA isomerase: fadB.
  L-Valine <=> 3-Methyl-2-oxobutanoic acid. L-Valine + 2-Oxoglutarate <=> 3-Methyl-2-oxobutanoic acid + L-Glutamate (R01214, EC 2.6.1.42). Catalysed by branched-chain amino acid aminotransferase: A4U42_07735, A4U42_20760.
  2-Methyl-3-oxopropanoate => Propanoyl-CoA. 2-Methyl-3-oxopropanoate + CoA + NAD+ <=> Propanoyl-CoA + CO2 + NADH + H+ (R00922, EC 1.2.1.27). Catalysed by malonate-semialdehyde dehydrogenase (acetylating) / methylmalonate-semialdehyde dehydrogenase: A4U42_12905.
  L-Isoleucine <=> (S)-3-Methyl-2-oxopentanoic acid. L-Isoleucine + 2-Oxoglutarate <=> (S)-3-Methyl-2-oxopentanoic acid + L-Glutamate (R02199, EC 2.6.1.42). Catalysed by branched-chain amino acid aminotransferase: A4U42_07735, A4U42_20760.
